Protein homeostasis > ubiquitin-proteasome system > ubiquitin-fold protein deconjugation > ubiquitin deconjugation > UCH deubiquitinase activities > deubiquitinase (UCH1/2)
Aegilops tauschii, MapMan bin assignment (PLAZA 5.0)

Identifier: 19.2.3.1.3.1
Parent bin: Protein homeostasis > ubiquitin-proteasome system > ubiquitin-fold protein deconjugation > ubiquitin deconjugation > UCH deubiquitinase activities

Genes assigned to this bin (2):
- AET6Gv20379100
- AET6Gv20973600
